# Glyoxylate and dicarboxylate metabolism - Thermococcus sp. 2319x1
KEGG pathway thv00630
Organism: Thermococcus sp. 2319x1 (Prokaryotes > Archaea > Methanobacteriota > Thermococcus)
The steps and any description are KEGG's general ones. This genome's genes are matched to them by orthology.
Class: Metabolism > Carbohydrate metabolism

## Propanoyl-CoA metabolism, propanoyl-CoA => succinyl-CoA (module M00741, partly present)
(1) Propanoyl-CoA => (S)-Methylmalonyl-CoA. Reaction R01859. No gene is listed for this step.
(2) (S)-Methylmalonyl-CoA => (R)-Methylmalonyl-CoA. (R)-Methylmalonyl-CoA <=> (S)-Methylmalonyl-CoA (R02765, EC 5.1.99.1). Catalysed by methylmalonyl-CoA/ethylmalonyl-CoA epimerase: ADU37_CDS15420.
(3) (R)-Methylmalonyl-CoA <=> Succinyl-CoA (R00833, EC 5.4.99.2). Catalysed by methylmalonyl-CoA mutase, N-terminal domain: ADU37_CDS12380; methylmalonyl-CoA mutase, C-terminal domain: ADU37_CDS15400.

## Further reactions
  Acetyl-CoA => Acetoacetyl-CoA. 2 Acetyl-CoA <=> CoA + Acetoacetyl-CoA (R00238, EC 2.3.1.9). Catalysed by acetyl-CoA C-acetyltransferase: ADU37_CDS10680.
  (2S)-Ethylmalonyl-CoA <=> (2R)-Ethylmalonyl-CoA (R09979, EC 5.1.99.1). Catalysed by methylmalonyl-CoA/ethylmalonyl-CoA epimerase: ADU37_CDS15420.
  D-Ribulose 1,5-bisphosphate => 2-Phosphoglycolate + 3-Phospho-D-glycerate. D-Ribulose 1,5-bisphosphate + Oxygen <=> 3-Phospho-D-glycerate + 2-Phosphoglycolate (R03140, EC 4.1.1.39). Catalysed by ribulose-bisphosphate carboxylase large chain: ADU37_CDS20180.
  2-Phosphoglycolate => Glycolate. 2-Phosphoglycolate + H2O <=> Glycolate + Orthophosphate (R01334, EC 3.1.3.18). Catalysed by phosphoglycolate phosphatase: ADU37_CDS03680; phosphoglycolate phosphatase: ADU37_CDS21530.
  Glyoxylate + L-Glutamate => 2-Oxoglutarate + Glycine. Glycine + 2-Oxoglutarate <=> Glyoxylate + L-Glutamate (R00372, EC 2.6.1.-). Catalysed by 2-aminoadipate transaminase: ADU37_CDS05070, ADU37_CDS06060; glyoxylate aminotransferase: ADU37_CDS15090.
  Glyoxylate => Glycine. L-Alanine + Glyoxylate <=> Pyruvate + Glycine (R00369, EC 2.6.1.-). Catalysed by 2-aminoadipate transaminase: ADU37_CDS05070, ADU37_CDS06060; glyoxylate aminotransferase: ADU37_CDS15090.
  Glycine => L-Serine. 5,10-Methylenetetrahydrofolate + Glycine + H2O <=> Tetrahydrofolate + L-Serine (R00945, EC 2.1.2.1). Catalysed by glycine hydroxymethyltransferase: ADU37_CDS13670.
  Hydroxypyruvate => D-Glycerate. D-Glycerate + NAD+ <=> Hydroxypyruvate + NADH + H+ (R01388, EC 1.1.1.26). Catalysed by glyoxylate reductase: ADU37_CDS06050, ADU37_CDS08390.
  Glycine => Ammonia. Glycine + Tetrahydrofolate + NAD+ <=> 5,10-Methylenetetrahydrofolate + Ammonia + CO2 + NADH + H+ (R01221, EC 1.4.1.27). Catalysed by glycine cleavage system P protein (glycine dehydrogenase) subunit 1: ADU37_CDS09610; glycine cleavage system P protein (glycine dehydrogenase) subunit 2: ADU37_CDS09620; glycine cleavage system T protein (aminomethyltransferase): ADU37_CDS12030; glycine cleavage system H protein: ADU37_CDS01940.
  Glycolate <=> Glyoxylate. Glycolate + NAD+ <=> Glyoxylate + NADH + H+ (R00717, EC 1.1.1.26). Catalysed by glyoxylate reductase: ADU37_CDS06050, ADU37_CDS08390.
  L-Glutamate => L-Glutamine. ATP + L-Glutamate + Ammonia <=> ADP + Orthophosphate + L-Glutamine (R00253, EC 6.3.1.2). Catalysed by glutamine synthetase: ADU37_CDS18720.
  D-Glycerate => 2-Phospho-D-glycerate. D-Glycerate + ATP <=> 2-Phospho-D-glycerate + ADP (R08572, EC 2.7.1.165). Catalysed by glycerate 2-kinase: ADU37_CDS16590.

## Modules complete in this genome
  Pentose bisphosphate pathway (nucleoside degradation), archaea, nucleoside/NMP => 3-PGA/glycerone phosphate (M00968)
